A KEGG organism pathway
Organism: Gardnerella piotii (Prokaryotes > Bacteria > Actinomycetota > Gardnerella)
Genes are placed on KEGG's reference pathway by orthology. The organism may not use every step.
Only part of this genome's gene assignments is listed here.

## Genes
ligA (K9E43_00175): DNA ligase (NAD+) [K01972; EC 6.5.1.2]
dnaE (K9E43_01675): DNA polymerase III subunit alpha [K02337; EC 2.7.7.7]
dnaN (K9E43_03235): DNA polymerase III subunit beta [K02338; EC 2.7.7.7]
ssb (K9E43_04800): single-strand DNA-binding protein [K03111]
xseA (K9E43_01825): exodeoxyribonuclease VII large subunit [K03601; EC 3.1.11.6]

Name of this pathway: Mismatch repair - Gardnerella piotii
KEGG pathway gpt03430
Class: Genetic Information Processing > Replication and repair
